Nitrate reduction (assimilation) in Kluyvera georgiana ATCC 51603

Class: Nitrogen metabolism. Proteins placed by automatic annotation (unreviewed entries).

Other members. Genes: M989_02061 (A0A1B7K041), M989_00487 (A0A1B7K738)
